Galactose metabolism - Leclercia adecarboxylata
KEGG pathway lax00052
Organism: Leclercia adecarboxylata (Prokaryotes > Bacteria > Enterobacteria > Leclercia)
Derived from the reference map by orthology, which does not show that the pathway is active here.
Class: Metabolism > Carbohydrate metabolism

[Galactose degradation, Leloir pathway, galactose => alpha-D-glucose-1P (module M00632, complete in this genome)]
(1) D-Galactose <=> alpha-D-Galactose (R10619, EC 5.1.3.3). Catalysed by aldose 1-epimerase: galM (APT61_15950).
(2) alpha-D-Galactose => alpha-D-Galactose 1-phosphate. ATP + alpha-D-Galactose <=> ADP + alpha-D-Galactose 1-phosphate (R01092, EC 2.7.1.6). Catalysed by galactokinase: APT61_15945.
(3) alpha-D-Galactose 1-phosphate + UDP-glucose <=> UDP-alpha-D-galactose + D-Glucose 1-phosphate. UDP-glucose + alpha-D-Galactose 1-phosphate <=> D-Glucose 1-phosphate + UDP-alpha-D-galactose (R00955, EC 2.7.7.12). Catalysed by UDPglucose--hexose-1-phosphate uridylyltransferase: APT61_15940.
(4) UDP-alpha-D-galactose <=> UDP-glucose. UDP-glucose <=> UDP-alpha-D-galactose (R00291, EC 5.1.3.2). Catalysed by UDP-glucose 4-epimerase: APT61_15935, APT61_20560.

[Further reactions]
* D-Tagatose 6-phosphate <=> D-Tagatose 1,6-bisphosphate. D-Tagatose 6-phosphate + ATP <=> D-Tagatose 1,6-bisphosphate + ADP (R03236, EC 2.7.1.11). Catalysed by 6-phosphofructokinase 1: APT61_00480; 6-phosphofructokinase 2: APT61_13055.
* D-Tagatose 6-phosphate <=> D-Tagatose 1,6-bisphosphate. CTP + D-Tagatose 6-phosphate <=> CDP + D-Tagatose 1,6-bisphosphate (R03237, EC 2.7.1.11). Catalysed by 6-phosphofructokinase 1: APT61_00480; 6-phosphofructokinase 2: APT61_13055.
* D-Tagatose 6-phosphate <=> D-Tagatose 1,6-bisphosphate. UTP + D-Tagatose 6-phosphate <=> UDP + D-Tagatose 1,6-bisphosphate (R03238, EC 2.7.1.11). Catalysed by 6-phosphofructokinase 1: APT61_00480; 6-phosphofructokinase 2: APT61_13055.
* D-Tagatose 6-phosphate <=> D-Tagatose 1,6-bisphosphate. ITP + D-Tagatose 6-phosphate <=> IDP + D-Tagatose 1,6-bisphosphate (R03239, EC 2.7.1.11). Catalysed by 6-phosphofructokinase 1: APT61_00480; 6-phosphofructokinase 2: APT61_13055.
* D-Galactose <=> D-Tagatose (R13545, EC 5.3.1.4). Catalysed by L-arabinose isomerase: APT61_18840.
* Lactose => alpha-D-Glucose + D-Galactose. Lactose + H2O <=> alpha-D-Glucose + D-Galactose (R01678, EC 3.2.1.23). Catalysed by beta-galactosidase: lacZ (APT61_17195).
* alpha-D-Glucose <=> alpha-D-Glucose 6-phosphate. ATP + alpha-D-Glucose <=> ADP + alpha-D-Glucose 6-phosphate (R01786, EC 2.7.1.2). Catalysed by glucokinase: glk (APT61_06475).
* Galactan => D-Galactose. Galactan + H2O <=> D-Galactose + Galactan (R01105, EC 3.2.1.23). Catalysed by beta-galactosidase: lacZ; beta-galactosidase: APT61_09140.
* alpha-D-Galactosyl-(1->3)-1D-myo-inositol <=> D-Galactose + myo-Inositol. alpha-D-Galactosyl-(1->3)-1D-myo-inositol + H2O <=> myo-Inositol + D-Galactose (R01194, EC 3.2.1.22). Catalysed by alpha-galactosidase: APT61_00385.
* Raffinose => Sucrose. Raffinose + H2O <=> D-Galactose + Sucrose (R01103, EC 3.2.1.22). Catalysed by alpha-galactosidase: APT61_00385.
* Sucrose => D-Glucose + D-Fructose. Sucrose + H2O <=> D-Fructose + D-Glucose (R00801, EC 3.2.1.20). Catalysed by alpha-glucosidase: APT61_17495.
* Melibiose => D-Galactose + D-Glucose. Melibiose + H2O <=> D-Galactose + D-Glucose (R01101, EC 3.2.1.22). Catalysed by alpha-galactosidase: APT61_00385.
* Stachyose => D-Galactose + Raffinose. Stachyose + H2O <=> Raffinose + D-Galactose (R03634, EC 3.2.1.22). Catalysed by alpha-galactosidase: APT61_00385.
* D-Gal alpha 1->6D-Gal alpha 1->6D-Glucose => Melibiose + D-Galactose. D-Gal alpha 1->6D-Gal alpha 1->6D-Glucose + H2O <=> D-Galactose + Melibiose (R05549, EC 3.2.1.22). Catalysed by alpha-galactosidase: APT61_00385.
* D-Glucose 1-phosphate <=> UDP-glucose. UTP + D-Glucose 1-phosphate <=> Diphosphate + UDP-glucose (R00289, EC 2.7.7.9). Catalysed by UTP--glucose-1-phosphate uridylyltransferase: APT61_07755, APT61_09375.
* D-Glucose 1-phosphate <=> alpha-D-Glucose 6-phosphate (R00959, EC 5.4.2.2). Catalysed by phosphoglucomutase: APT61_16215.
* 3-beta-D-Galactosyl-sn-glycerol <=> Glycerol + D-Galactose. 3-beta-D-Galactosyl-sn-glycerol + H2O <=> D-Galactose + Glycerol (R01104, EC 3.2.1.22). Catalysed by alpha-galactosidase: APT61_00385.
* Epimelibiose <=> D-Mannose + D-Galactose. Epimelibiose + H2O <=> D-Mannose + D-Galactose (R01329, EC 3.2.1.22). Catalysed by alpha-galactosidase: APT61_00385.
* Melibiitol <=> D-Sorbitol + D-Galactose. Melibiitol + H2O <=> D-Sorbitol + D-Galactose (R02926, EC 3.2.1.22). Catalysed by alpha-galactosidase: APT61_00385.

[Modules complete in this genome]
* Galactose degradation, Leloir pathway, galactose => alpha-D-glucose-1P (M00632)
* UDP-Gal biosynthesis, Gal => UDP-Gal (M00554)
